Pathway: Protein export - Mycolicibacterium vanbaalenii
KEGG pathway mva03060
Organism: Mycolicibacterium vanbaalenii (Prokaryotes > Bacteria > Actinomycetota > Mycolicibacterium)
Derived from the reference map by orthology, which does not show that the pathway is active here.
Class: Genetic Information Processing > Folding, sorting and degradation

The protein export is the active transport of proteins from the cytoplasm to the exterior of the cell, or to the periplasmic compartment in Gram-negative bacteria. The sec dependent pathway is the general protein export system that transports newly synthesized proteins into or across the cell membrane. The translocation channel is formed from a conserved trimeric membrane protein complex, called the Sec61/SecY complex. The twin-arginine translocation (Tat) pathway is another protein transport system that transports folded proteins in bacteria, archaea, and chloroplasts. Many Tat systems comprise three functionally different membrane proteins, TatA, TatB, and TatC, but TatA and TatE seem to have overlapping functions, with TatA having by far the more important role.

Genes:
  Mvan_3546: arsenite efflux ATP-binding protein ArsA [K01551; EC 7.3.2.7, 7.3.-.-]
  Mvan_5095: arsenite efflux ATP-binding protein ArsA [K01551; EC 7.3.2.7, 7.3.-.-]
  ffs (Mvan_R0058): signal recognition particle 4.5S RNA [K01983]
  Mvan_1598: protein translocase subunit secA [K03070; EC 7.4.2.8]
  Mvan_1762: protein translocase subunit secA [K03070; EC 7.4.2.8]
  Mvan_3162: protein translocase subunit secA [K03070; EC 7.4.2.8]
  Mvan_2583: preprotein translocase subunit SecD [K03072]
  Mvan_1233: preprotein translocase subunit SecE [K03073]
  Mvan_2584: preprotein translocase subunit SecF [K03074]
  Mvan_2706: preprotein translocase subunit SecG [K03075]
  Mvan_1347: preprotein translocase subunit SecY [K03076]
  Mvan_2193: signal peptidase I, Serine peptidase, MEROPS family S26A [K03100; EC 3.4.21.89]
  Mvan_2773: lipoprotein signal peptidase [K03101; EC 3.4.23.36]
  Mvan_2181: signal recognition particle subunit FFH/SRP54 (srp54) [K03106; EC 3.6.5.4]
  Mvan_2177: fused signal recognition particle receptor [K03110]
  Mvan_3442: sec-independent protein translocase protein TatA [K03116]
  Mvan_4493: sec-independent protein translocase protein TatB [K03117]
  Mvan_3441: sec-independent protein translocase protein TatC [K03118]
  Mvan_2582: preprotein translocase subunit YajC [K03210]
  Mvan_6075: YidC/Oxa1 family membrane protein insertase [K03217]
